One subsystem of KBase model GCF_000513475.1, a genome-scale metabolic model of Candidatus Babela massiliensis: 23 reactions and 16 genes.
The model file names no subsystems; reactions are grouped by the subsystem or pathway that their identifiers have in BiGG, VMH, KEGG or MetaCyc, so a group may be only a fragment of its pathway.

1. ATP:CMP phosphotransferase, EC 2.7.4.14, 2.7.4.25
   ATP + CMP + H+ <-> ADP + CDP  (cytosol)
   Genes: BABL1_RS01040
   KEGG R00512

2. 2'-Deoxycytidine diphosphate:oxidized-thioredoxin 2'-oxidoreductase, EC 1.17.4.1
   CDP + trdrd -> H2O + dCDP + trdox  (cytosol)
   Genes: BABL1_RS02520 or BABL1_RS02525
   KEGG R02024

3. ATP:dCDP phosphotransferase, EC 2.7.4.6
   ATP + dCDP <-> ADP + dCTP  (cytosol)
   Genes: BABL1_RS03960 and BABL1_RS03955
   KEGG R02326

4. dCTP aminohydrolase, EC 3.5.4.13
   H2O + H+ + dCTP -> NH3 + dUTP  (cytosol)
   Genes: BABL1_RS00350
   KEGG R02325

5. ATP:dUDP phosphotransferase, EC 2.7.4.6
   ATP + dUDP <-> ADP + dUTP  (cytosol)
   Genes: BABL1_RS03960 and BABL1_RS03955
   KEGG R02331

6. ATP:dCMP phosphotransferase, EC 2.7.4.14, 2.7.4.25
   ATP + H+ + dCMP <-> ADP + dCDP  (cytosol)
   Genes: BABL1_RS01040
   KEGG R01665

7. NADPH:oxidized-thioredoxin oxidoreductase, EC 1.6.4.5, 1.8.1.9
   NADPH + H+ + trdox <-> NADP + trdrd  (cytosol)
   Genes: BABL1_RS00125 and BABL1_RS01860 and BABL1_RS00885 and BABL1_RS05070
   KEGG R02016

8. 2'-Deoxyuridine 5'-diphosphate:oxidized-thioredoxin 2'-oxidoreductase, EC 1.17.4.1
   UDP + trdrd -> H2O + dUDP + trdox  (cytosol)
   Genes: BABL1_RS02520 or BABL1_RS02525
   KEGG R02018

9. ATP:CDP phosphotransferase, EC 2.7.4.6
   ATP + CDP <-> ADP + CTP  (cytosol)
   Genes: BABL1_RS03960 and BABL1_RS03955
   KEGG R00570

10. CTP aminohydrolase, EC 3.5.4.13
   H2O + CTP + H+ -> NH3 + UTP  (cytosol)
   Genes: BABL1_RS00350
   KEGG R00568

11. ATP:UDP phosphotransferase, EC 2.7.4.6
   ATP + UDP <-> ADP + UTP  (cytosol)
   Genes: BABL1_RS03960 and BABL1_RS03955
   KEGG R00156

12. ITP:cytidine 5'-phosphotransferase, EC 2.7.1.48
   ITP + Cytidine <-> CMP + H+ + IDP  (cytosol)
   Genes: BABL1_RS01040
   KEGG R00962

13. ATP:deoxyuridine 5'-phosphotransferase, EC 2.7.1.21
   ATP + Deoxyuridine <-> ADP + H+ + dUMP  (cytosol)
   Genes: BABL1_RS03195
   KEGG R02099

14. 5,10-Methylenetetrahydrofolate:dUMP C-methyltransferase, EC 2.1.1.45
   5-10-Methylenetetrahydrofolate + dUMP -> dTMP + Dihydrofolate  (cytosol)
   KEGG R02101

15. ATP:thymidine 5'-phosphotransferase, EC 2.7.1.21
   ATP + Thymidine <-> ADP + H+ + dTMP  (cytosol)
   Genes: BABL1_RS03195
   KEGG R01567

16. ATP:dTMP phosphotransferase, EC 2.7.4.12, 2.7.4.13, 2.7.4.9
   ATP + H+ + dTMP <-> ADP + dTDP  (cytosol)
   Genes: BABL1_RS01265
   KEGG R02094

17. ATP:dTDP phosphotransferase, EC 2.7.4.6
   ATP + dTDP <-> ADP + TTP  (cytosol)
   Genes: BABL1_RS03960 and BABL1_RS03955
   KEGG R02093

18. uracil hydro-lyase (adding D-ribose 5-phosphate;pseudouridine-5'-phosphate-forming), EC 3.2.-.-, 4.2.1.70
   Uracil + ribose-5-phosphate -> H2O + Pseudouridine 5'-phosphate  (cytosol)
   Genes: (BABL1_RS00235 and BABL1_RS02890) or (BABL1_RS03585 and BABL1_RS02770)
   KEGG R01055

19. (S)-Dihydroorotate amidohydrolase, EC 3.5.2.3
   H+ + N-Carbamoyl-L-aspartate -> H2O + S-Dihydroorotate  (cytosol)
   KEGG R01993

20. (S)-dihydroorotate:fumarate oxidoreductase, EC 1.3.3.1, 1.3.98.1
   O2 + S-Dihydroorotate -> H2O2 + Orotate  (cytosol)
   KEGG R01867

21. Orotidine-5'-phosphate:diphosphate phospho-alpha-D-ribosyl-transferase, EC 2.4.2.10
   PRPP + Orotate -> PPi + H+ + Orotidylic acid  (cytosol)
   KEGG R01870

22. orotidine-5'-phosphate carboxy-lyase (UMP-forming), EC 4.1.1.23
   H+ + Orotidylic acid -> CO2 + UMP  (cytosol)
   KEGG R00965

23. dATP:uridine 5'-phosphotransferase, EC 2.7.1.48
   H+ + UMP + dADP -> dATP + Uridine  (cytosol)
   KEGG R01549

Subsystem: Pyrimidine metabolism